A KEGG organism pathway
Organism: Vitis riparia (riverbank grape) (Eukaryotes > Plants > Eudicots > Grape family)
Genes are placed on KEGG's reference pathway by orthology. The organism may not use every step.

[Genes]
* 117908818: DNA polymerase I B, chloroplastic/mitochondrial-like [K02335; EC 2.7.7.7]
* 117909036: LOW QUALITY PROTEIN: DNA polymerase I B, chloroplastic/mitochondrial-like [K02335; EC 2.7.7.7]
* 117921577: RING-box protein 1a-like isoform X1 [K03868; EC 2.3.2.32]
* 117925760: RING-box protein 1a [K03868; EC 2.3.2.32]
* 117928597: cullin-4 [K10609]
* 117924071: DNA damage-binding protein 1 isoform X1 [K10610]
* 117916075: protein DAMAGED DNA-BINDING 2 [K10140]
* 117929998: LOW QUALITY PROTEIN: DNA repair protein RAD4 [K10838]
* 117916915: ubiquitin receptor RAD23c-like isoform X1 [K10839]
* 117922258: ubiquitin receptor RAD23b-like [K10839]
* 117930281: ubiquitin receptor RAD23c-like isoform X1 [K10839]
* 117907025: WD repeat-containing protein ATCSA-1-like isoform X1 [K10570]
* 117918690: protein CHROMATIN REMODELING 8 [K10841]
* 117932402: UV-stimulated scaffold protein A homolog [K23720]
* 117906557: DNA-directed RNA polymerase II subunit RPB1 [K03006; EC 2.7.7.6]
* 117926557: DNA-directed RNA polymerase II subunit RPB2 [K03010; EC 2.7.7.6]
* 117911656: DNA-directed RNA polymerases II, IV and V subunit 3-like [K03011]
* 117922970: DNA-directed RNA polymerases IV and V subunit 4-like [K03012]
* 117926183: DNA-directed RNA polymerase II subunit 4 [K03012]
* 117920462: DNA-directed RNA polymerase V subunit 5A [K03013]
* 117924511: DNA-directed RNA polymerases II and IV subunit 5A [K03013]
* 117928728: DNA-directed RNA polymerase V subunit 5C isoform X1 [K03013]
* 117927338: DNA-directed RNA polymerases II and V subunit 6B-like isoform X1 [K03014]
* 117933027: DNA-directed RNA polymerases II, IV and V subunit 6A-like [K03014]
* 117933046: DNA-directed RNA polymerases II, IV and V subunit 6A-like [K03014]
* 117915568: DNA-directed RNA polymerase II subunit RPB7 [K03015]
* 117910184: DNA-directed RNA polymerases II and V subunit 8A-like [K03016]
* 117914042: DNA-directed RNA polymerases II and V subunit 8A-like [K03016]
* 117914116: DNA-directed RNA polymerases II and V subunit 8A-like [K03016]
* 117914051: DNA-directed RNA polymerases II, IV and V subunit 9A [K03017]
* 117916758: DNA-directed RNA polymerases I, II, and III subunit RPABC5 [K03007]
* 117912086: DNA-directed RNA polymerases II, IV and V subunit 12 [K03009]
* 117912139: DNA-directed RNA polymerases II, IV and V subunit 11 [K03008]
* 117904844: cyclin-dependent kinase D-3 [K02202; EC 2.7.11.22, 2.7.11.23]
* 117929549: cyclin-dependent kinase D-1 [K02202; EC 2.7.11.22, 2.7.11.23]
* 117925569: uncharacterized protein LOC117925569 [K10842]
* 117910541: cyclin-H1-1-like [K06634]
* 117929509: cyclin-H1-1-like [K06634]
* 117933307: general transcription and DNA repair factor IIH helicase subunit XPB1 [K10843; EC 5.6.2.4]
* 117918958: general transcription and DNA repair factor IIH helicase subunit XPD [K10844; EC 5.6.2.3]
* 117928480: general transcription and DNA repair factor IIH subunit TFB5 [K10845]
* 117909337: general transcription and DNA repair factor IIH subunit TFB1-1 isoform X1 [K03141]
* 117915928: general transcription factor IIH subunit 2 [K03142]
* 117907303: general transcription and DNA repair factor IIH subunit TFB4 isoform X1 [K03143]
* 117924116: general transcription and DNA repair factor IIH subunit TFB2 [K03144]
* 117930254: DNA repair protein UVH3 isoform X1 [K10846]
* 117903999: replication protein A 70 kDa DNA-binding subunit B-like [K07466]
* 117907201: replication protein A 70 kDa DNA-binding subunit A-like [K07466]
* 117925714: replication protein A 70 kDa DNA-binding subunit A [K07466]
* 117913556: replication protein A 32 kDa subunit A-like [K10739]
* 117924549: replication protein A 32 kDa subunit A-like isoform X1 [K10739]
* 117910136: replication protein A 14 kDa subunit B-like [K10740]
* 117929019: replication protein A 14 kDa subunit B-like [K10740]
* 117931830: DNA repair endonuclease UVH1 [K10848; EC 3.1.-.-]
* 117930247: DNA excision repair protein ERCC-1 isoform X1 [K10849]
* 117912627: DNA polymerase delta catalytic subunit isoform X1 [K02327; EC 2.7.7.7]
* 117919540: DNA polymerase delta small subunit isoform X1 [K02328]
* 117908470: DNA polymerase delta subunit 3-like [K03504]
* 117908482: DNA polymerase delta subunit 3-like [K03504]
* 117933871: uncharacterized protein LOC117933871 [K03505]
* 117916299: DNA polymerase epsilon catalytic subunit A-like [K02324; EC 2.7.7.7]
* 117904242: DNA polymerase epsilon subunit B [K02325; EC 2.7.7.7]
* 117916490: DNA polymerase epsilon subunit 3 [K02326; EC 2.7.7.7]
* 117915653: proliferating cell nuclear antigen [K04802]
* 117917041: proliferating cell nuclear antigen-like [K04802]
* 117915912: replication factor C subunit 1 isoform X1 [K10754]
* 117905357: replication factor C subunit 4 [K10755]
* 117927192: replication factor C subunit 2 [K10755]
* 117905892: replication factor C subunit 3 [K10756]
* 117907210: replication factor C subunit 3-like [K10756]
* 117912571: uncharacterized protein LOC117912571 isoform X1 [K10756]
* 117920281: replication factor C subunit 3 [K10756]
* 117930335: replication factor C subunit 3-like [K10756]
* 117930342: replication factor C subunit 3-like [K10756]
* 117932681: uncharacterized protein LOC117932681 [K10756]
* 117916353: DNA ligase 1-like [K10747; EC 6.5.1.1, 6.5.1.6, 6.5.1.7]

Name of this pathway: Nucleotide excision repair - Vitis riparia (riverbank grape)
KEGG pathway vri03420
Class: Genetic Information Processing > Replication and repair
